A KEGG organism pathway
Organism: Myxococcus landrumensis (Prokaryotes > Bacteria > Myxococcota > Myxococcus)
Projected from a reference pathway through KEGG orthologs, so not all of it need apply to this organism.
Only part of this genome's gene assignments is listed here.

[Reaction sequence 1]
Step 1: 3-Phospho-D-glycerate => 3-Phosphonooxypyruvate. 3-Phospho-D-glycerate + NAD+ <=> 3-Phosphonooxypyruvate + NADH + H+ (R01513, EC 1.1.1.95). Catalysed by D-3-phosphoglycerate dehydrogenase / 2-oxoglutarate reductase: serA (JY572_32410).
Step 2: 3-Phosphonooxypyruvate => O-Phospho-L-serine. O-Phospho-L-serine + 2-Oxoglutarate <=> 3-Phosphonooxypyruvate + L-Glutamate (R04173, EC 2.6.1.52). Catalysed by phosphoserine aminotransferase: serC (JY572_40080).
Step 3: O-Phospho-L-serine => L-Serine. O-Phospho-L-serine + H2O <=> L-Serine + Orthophosphate (R00582, EC 3.1.3.3). Catalysed by phosphoserine phosphatase: serB (JY572_20875).

[Further reactions]
2-Phospho-D-glycerate <=> Phosphoenolpyruvate. 2-Phospho-D-glycerate <=> Phosphoenolpyruvate + H2O (R00658, EC 4.2.1.11). Catalysed by enolase 1/2/3: eno (JY572_01720).
Oxaloacetate => (S)-Malate. (S)-Malate + NAD+ <=> Oxaloacetate + NADH + H+ (R00342, EC 1.1.1.37). Catalysed by malate dehydrogenase: mdh (JY572_04620).
(2R)-3-Sulfolactate => 3-Sulfopyruvate. (2R)-3-Sulfolactate + NAD+ <=> 3-Sulfopyruvate + NADH + H+ (R07136, EC 1.1.1.37). Catalysed by malate dehydrogenase: mdh.
D-Fructose 6-phosphate => D-Fructose 1,6-bisphosphate. ATP + D-Fructose 6-phosphate <=> ADP + D-Fructose 1,6-bisphosphate (R00756, EC 2.7.1.11). Catalysed by ATP-dependent phosphofructokinase / diphosphate-dependent phosphofructokinase: JY572_07090.
2-Phospho-D-glycerate <=> 3-Phospho-D-glycerate (R01518, EC 5.4.2.11). Catalysed by 2,3-bisphosphoglycerate-dependent phosphoglycerate mutase: JY572_36445.
S-Formylglutathione => Formate. S-Formylglutathione + H2O <=> Formate + Glutathione (R00527, EC 3.1.2.12). Catalysed by S-formylglutathione hydrolase: fghA (JY572_07905).

Name of this pathway: Methane metabolism - Myxococcus landrumensis
KEGG pathway mlan00680
Class: Metabolism > Energy metabolism

[Modules complete in this genome]
Serine biosynthesis, glycerate-3P => serine (M00020)
